Lipids in Corynebacterium urealyticum DSM 7109
Subsystem of EMBL GEMs Corynebacterium urealyticum DSM 7109, a genome-scale metabolic model of Corynebacterium urealyticum DSM 7109. It holds 4 reactions and 2 genes.
The model file names no subsystems; reactions are grouped by the subsystem or pathway that their identifiers have in BiGG, VMH, KEGG or MetaCyc, so a group may be only a fragment of its pathway.

1. Acetyl CoA C acyltransferase  decanoyl CoA (ACACT5r_1), EC 2.3.1.16
   Acetyl-CoA + Decanoyl CoA ⇌ 3-Oxododecanoyl-CoA + CoA  (cytosol)

2. Acetyl CoA C acyltransferase  dodecanoyl CoA (ACACT6r_1)
   Acetyl-CoA + Dodecanoyl CoA n C120CoA ⇌ 3-Oxotetradecanoyl-CoA + CoA  (cytosol)

3. Acyl CoA dehydrogenase  decanoyl CoA (ACOAD4_1), EC 1.1.1, 1.3.99.3
   NAD+ + Decanoyl CoA ⇌ Trans-Dec-2-enoyl-CoA + H+ + NADH  (cytosol)
   Genes: CKV82_RS08405 or CKV82_RS00415

4. Acyl CoA dehydrogenase  dodecanoyl CoA (ACOAD5_1)
   NAD+ + Dodecanoyl CoA n C120CoA ⇌ H+ + NADH + Trans Dodec 2 enoyl CoA  (cytosol)
   Genes: CKV82_RS08405 or CKV82_RS00415

Genes: CKV82_RS08405, CKV82_RS00415